Organism: Veillonella dispar ATCC 17748. Proteins placed by automatic annotation (unreviewed entries).

Sub-pathway: D-alanine from L-alanine
Step 1 of 1: alanine racemase (EC 5.1.1.1). Genes: alr (VEIDISOL_01805, C4FSB5)
  L-alanine = D-alanine [RHEA:20249]

Pathway: D-alanine biosynthesis (amino-acid biosynthesis) in Veillonella dispar ATCC 17748.
